Pathway: Degradation of flavonoids - Pigmentiphaga aceris
KEGG pathway pacr00946
Organism: Pigmentiphaga aceris (Prokaryotes > Bacteria > Betaproteobacteria > Pigmentiphaga)
Derived from the reference map by orthology, which does not show that the pathway is active here.
Class: Metabolism > Biosynthesis of other secondary metabolites

## Reactions
* Daidzin => Daidzein. Daidzin + H2O <=> Daidzein + beta-D-Glucose (R13051, EC 3.2.1.21). Catalysed by beta-glucosidase: bglX (FXN63_18550).
* Genistin => Genistein. Genistin + H2O <=> Genistein + beta-D-Glucose (R13052, EC 3.2.1.21). Catalysed by beta-glucosidase: bglX.
* Isoquercitrin => Quercetin. Isoquercitrin + H2O <=> Quercetin + beta-D-Glucose (R13065, EC 3.2.1.21). Catalysed by beta-glucosidase: bglX.
* Naringenin 7-O-beta-D-glucoside => Naringenin. Naringenin 7-O-beta-D-glucoside + H2O <=> Naringenin + beta-D-Glucose (R13081, EC 3.2.1.21). Catalysed by beta-glucosidase: bglX.
